Organism: Stenotrophomonas pictorum JCM 9942. Proteins placed by automatic annotation (unreviewed entries).

Sub-pathway: L-glutamate 5-semialdehyde from L-glutamate
Step 1 of 2: glutamate 5-kinase (EC 2.7.2.11). Genes: proB (ARC78_08435, A0A0R0ANW9)
  L-glutamate + ATP = L-glutamyl 5-phosphate + ADP [RHEA:14877]
Step 2 of 2: glutamate-5-semialdehyde dehydrogenase (EC 1.2.1.41). Genes: proA (ARC78_08440, A0A0R0AQC8)
  L-glutamate 5-semialdehyde + phosphate + NADP(+) = L-glutamyl 5-phosphate + NADPH + H(+) [RHEA:19541]

Sub-pathway: L-proline from L-glutamate 5-semialdehyde
Step 1 of 1: pyrroline-5-carboxylate reductase (EC 1.5.1.2). Genes: proC (ARC78_12660, A0A0R0A695)
  L-proline + NAD(+) = (S)-1-pyrroline-5-carboxylate + NADH + 2 H(+) [RHEA:14105]
  L-proline + NADP(+) = (S)-1-pyrroline-5-carboxylate + NADPH + 2 H(+) [RHEA:14109]

Pathway: L-proline biosynthesis (amino-acid biosynthesis) in Stenotrophomonas pictorum JCM 9942.
